Mureine biosynthesis in Thiothrix subterranea Ku-5

Genome GCF_016772315.1 (Gammaproteobacteria); 11 of 11 orthologous groups present.

- MurA, UDP-N-acetylglucosamine enolpyruvyl transferase (COG0766; EC 2.5.1.7): HMY34_RS16695 (WP_202716564.1, 419 aa)
  phosphoenolpyruvate + UDP-N-acetyl-alpha-D-glucosamine = UDP-N-acetyl-3-O-(1-carboxyvinyl)-alpha-D-glucosamine + phosphate
- MurB, UDP-N-acetylmuramate dehydrogenase (COG0812; 1.3.1.98): HMY34_RS18130 (WP_202716823.1, 336 aa)
  UDP-N-acetyl-alpha-D-muramate + NADP(+) = UDP-N-acetyl-3-O-(1-carboxyvinyl)-alpha-D-glucosamine + NADPH + H(+)
- MurC, UDP-N-acetylmuramate-alanine ligase (COG0773; EC 6.3.2.8): HMY34_RS04985 (WP_202718197.1, 431 aa), HMY34_RS05115 (WP_202718221.1, 478 aa)
  UDP-N-acetyl-alpha-D-muramate + L-alanine + ATP = UDP-N-acetyl-alpha-D-muramoyl-L-alanine + ADP + phosphate + H(+)
- MurD, UDP-N-acetylmuramoylalanine-D-glutamate ligase (COG0771; EC 6.3.2.9): HMY34_RS05130 (WP_202718224.1, 452 aa)
  UDP-N-acetyl-alpha-D-muramoyl-L-alanine + D-glutamate + ATP = UDP-N-acetyl-alpha-D-muramoyl-L-alanyl-D-glutamate + ADP + phosphate + H(+)
- MurE, UDP-N-acetylmuramyl tripeptide synthase (COG0769; EC 6.3.2.13): HMY34_RS05145 (WP_202718227.1, 503 aa)
  UDP-N-acetyl-alpha-D-muramoyl-L-alanyl-D-glutamate + meso-2,6-diaminopimelate + ATP = UDP-N-acetyl-alpha-D-muramoyl-L-alanyl-gamma-D-glutamyl-meso-2,6-diaminopimelate + ADP + phosphate + H(+)
- MurF, UDP-N-acetylmuramyl pentapeptide synthase (COG0770; EC 6.3.2.10): HMY34_RS05140 (WP_202718226.1, 454 aa)
  UDP-N-acetyl-alpha-D-muramoyl-L-alanyl-gamma-D-glutamyl-L-lysine + D-alanyl-D-alanine + ATP = UDP-N-acetyl-alpha-D-muramoyl-L-alanyl-gamma-D-glutamyl-L-lysyl-D-alanyl-D-alanine + ADP + phosphate + H(+)
- Rfe, UDP-N-acetylmuramyl pentapeptide phosphotransferase/UDP-N-acetylglucosamine-1-phosphate transferase (COG0472; EC 2.7.8.13): HMY34_RS05135 (WP_202718225.1, 360 aa), HMY34_RS06405 (WP_228287994.1, 368 aa), HMY34_RS08620 (WP_202718835.1, 358 aa)
  UDP-N-acetyl-alpha-D-muramoyl-L-alanyl-gamma-D-glutamyl-L-lysyl-D-alanyl-D-alanine + di-trans,octa-cis-undecaprenyl phosphate = Mur2Ac(oyl-L-Ala-gamma-D-Glu-L-Lys-D-Ala-D-Ala)-di-trans,octa-cis-undecaprenyl diphosphate + UMP
- MurG, UDP-N-acetylglucosamine:LPS N-acetylglucosamine transferase (COG0707; EC 2.4.1.227): HMY34_RS01595 (WP_202717422.1, 157 aa), HMY34_RS05120 (WP_202718222.1, 374 aa), HMY34_RS08590 (WP_202718829.1, 164 aa), HMY34_RS08595 (WP_202718830.1, 161 aa)
  Mur2Ac(oyl-L-Ala-gamma-D-Glu-L-Lys-D-Ala-D-Ala)-di-trans,octa-cis-undecaprenyl diphosphate + UDP-N-acetyl-alpha-D-glucosamine = beta-D-GlcNAc-(1->4)-Mur2Ac(oyl-L-Ala-gamma-D-Glu-L-Lys-D-Ala-D-Ala)-di-trans,octa-cis-undecaprenyl diphosphate + UDP + H(+)
- MurI, Glutamate racemase (COG0796; EC 5.1.1.3): HMY34_RS05380 (WP_228287985.1, 279 aa)
  L-glutamate = D-glutamate
- DdlA, D-alanine-D-alanine ligase (COG1181; EC 6.3.2.4): HMY34_RS05110 (WP_202718220.1, 306 aa)
  2 D-alanine + ATP = D-alanyl-D-alanine + ADP + phosphate + H(+)
- Alr, Alanine racemase (COG0787; EC 5.1.1.1): HMY34_RS18360 (WP_202716861.1, 357 aa)
  L-alanine = D-alanine
